Pathway: Lipoic acid metabolism - Bacillus pacificus
KEGG pathway bpac00785
Organism: Bacillus pacificus (Prokaryotes > Bacteria > Bacilli > Bacillus)
The steps and any description are KEGG's general ones. This genome's genes are matched to them by orthology.
Only part of this genome's gene assignments is listed here.
Class: Metabolism > Metabolism of cofactors and vitamins

Pyruvate oxidation, pyruvate => acetyl-CoA (module M00307, complete in this genome)
(1) Pyruvate + Thiamin diphosphate => 2-(alpha-Hydroxyethyl)thiamine diphosphate. Pyruvate + Thiamin diphosphate <=> 2-(alpha-Hydroxyethyl)thiamine diphosphate + CO2 (R00014, EC 1.2.4.1). Catalysed by pyruvate dehydrogenase E1 component subunit alpha: pdhA (LMD38_07250); pyruvate dehydrogenase E1 component subunit beta: pdhB (LMD38_07255).
(2) 2-(alpha-Hydroxyethyl)thiamine diphosphate + Enzyme N6-(lipoyl)lysine <=> [Dihydrolipoyllysine-residue acetyltransferase] S-acetyldihydrolipoyllysine + Thiamin diphosphate (R03270, EC 1.2.4.1). Catalysed by pyruvate dehydrogenase E1 component subunit alpha: pdhA; pyruvate dehydrogenase E1 component subunit beta: pdhB.
(3) [Dihydrolipoyllysine-residue acetyltransferase] S-acetyldihydrolipoyllysine => Acetyl-CoA + Enzyme N6-(dihydrolipoyl)lysine. Acetyl-CoA + Enzyme N6-(dihydrolipoyl)lysine <=> CoA + [Dihydrolipoyllysine-residue acetyltransferase] S-acetyldihydrolipoyllysine (R02569, EC 2.3.1.12). Catalysed by pyruvate dehydrogenase E2 component (dihydrolipoyllysine-residue acetyltransferase): pdhC (LMD38_07260), LMD38_13200.
  Alternative to steps 1-3: Pyruvate => Acetyl-CoA. Pyruvate + CoA + NAD+ <=> Acetyl-CoA + CO2 + NADH + H+ (R00209, EC 1.2.1.104). Catalysed by pyruvate dehydrogenase E1 component subunit alpha: pdhA; pyruvate dehydrogenase E1 component subunit beta: pdhB; dihydrolipoyl dehydrogenase: lpdA (LMD38_06260), lpdA (LMD38_07265), lpdA (LMD38_13205); pyruvate dehydrogenase E2 component (dihydrolipoyllysine-residue acetyltransferase): pdhC, LMD38_13200.
(4) Enzyme N6-(dihydrolipoyl)lysine <=> Enzyme N6-(lipoyl)lysine. Enzyme N6-(dihydrolipoyl)lysine + NAD+ <=> Enzyme N6-(lipoyl)lysine + NADH + H+ (R07618, EC 1.8.1.4). Catalysed by dihydrolipoyl dehydrogenase: lpdA.

Glycine cleavage system (module M00621, complete in this genome)
(1) Glycine + Lipoylprotein <=> [Protein]-S8-aminomethyldihydrolipoyllysine + CO2 (R03425, EC 1.4.4.2). Catalysed by glycine cleavage system P protein (glycine dehydrogenase) subunit 1: gcvPA (LMD38_05855); glycine cleavage system P protein (glycine dehydrogenase) subunit 2: gcvPB (LMD38_05860).
(2) [Protein]-S8-aminomethyldihydrolipoyllysine + Tetrahydrofolate <=> Dihydrolipoylprotein + 5,10-Methylenetetrahydrofolate + Ammonia (R04125, EC 2.1.2.10). Catalysed by glycine cleavage system T protein (aminomethyltransferase): gcvT (LMD38_05850).
(3) Dihydrolipoylprotein <=> Lipoylprotein. Dihydrolipoylprotein + NAD+ <=> Lipoylprotein + NADH + H+ (R03815, EC 1.8.1.4). Catalysed by dihydrolipoyl dehydrogenase: lpdA.
(4) From the substrate of step 2: Glycine + Tetrahydrofolate => Ammonia + 5,10-Methylenetetrahydrofolate. Glycine + Tetrahydrofolate + NAD+ <=> 5,10-Methylenetetrahydrofolate + Ammonia + CO2 + NADH + H+ (R01221, EC 1.4.1.27). Catalysed by glycine cleavage system P protein (glycine dehydrogenase) subunit 1: gcvPA; glycine cleavage system P protein (glycine dehydrogenase) subunit 2: gcvPB; dihydrolipoyl dehydrogenase: lpdA; glycine cleavage system T protein (aminomethyltransferase): gcvT; glycine cleavage system H protein: gcvH (LMD38_01865).

Lipoic acid biosynthesis, animals and bacteria, octanoyl-ACP => dihydrolipoyl-H => dihydrolipoyl-E2 (module M00883, complete in this genome)
(1) Octanoyl-[acp] => [Glycine cleavage system H]-N6-octanoyl-L-lysine. Octanoyl-[acp] + Glycine cleavage system H <=> [Glycine cleavage system H]-N6-octanoyl-L-lysine + Acyl-carrier protein (R12428, EC 2.3.1.181). Catalysed by lipoyl(octanoyl) transferase: LMD38_05945.
(2) [Glycine cleavage system H]-N6-octanoyl-L-lysine => Dihydrolipoylprotein. [Glycine cleavage system H]-N6-octanoyl-L-lysine + [Fe-S] cluster scaffold protein carrying a [4Fe-4S]2+ cluster + 2 S-Adenosyl-L-methionine + 2 Reduced [2Fe-2S] ferredoxin + 8 H+ <=> Dihydrolipoylprotein + [Fe-S] cluster scaffold protein + 2 Hydrogen sulfide + 4 Fe2+ + 2 L-Methionine + 2 5'-Deoxyadenosine + 2 Oxidized [2Fe-2S] ferredoxin (R12424, EC 2.8.1.8). Catalysed by lipoyl synthase: lipA (LMD38_01960).
(3) Dihydrolipoylprotein => Enzyme N6-(dihydrolipoyl)lysine. Dihydrolipoylprotein + Lipoyl-carrier protein E2 <=> Glycine cleavage system H + Enzyme N6-(dihydrolipoyl)lysine (R12432, EC 2.3.1.204). Catalysed by lipoyl-[GcvH]:protein N-lipoyltransferase: LMD38_26920.

Further reactions
  [Lipoyl-carrier protein E2]-N6-octanoyl-L-lysine => Enzyme N6-(dihydrolipoyl)lysine. [Lipoyl-carrier protein E2]-N6-octanoyl-L-lysine + [Fe-S] cluster scaffold protein carrying a [4Fe-4S]2+ cluster + 2 S-Adenosyl-L-methionine + 2 Reduced [2Fe-2S] ferredoxin + 8 H+ <=> Enzyme N6-(dihydrolipoyl)lysine + [Fe-S] cluster scaffold protein + 2 Hydrogen sulfide + 4 Fe2+ + 2 L-Methionine + 2 5'-Deoxyadenosine + 2 Oxidized [2Fe-2S] ferredoxin (R12423, EC 2.8.1.8). Catalysed by lipoyl synthase: lipA.
  Links Enzyme N6-(dihydrolipoyl)lysine + 2-Methylpropanoyl-CoA and [Dihydrolipoyllysine-residue (2-methylpropanoyl)transferase] S-(2-methylpropanoyl)dihydrolipoyllysine. 2-Methylpropanoyl-CoA + Enzyme N6-(dihydrolipoyl)lysine <=> CoA + [Dihydrolipoyllysine-residue (2-methylpropanoyl)transferase] S-(2-methylpropanoyl)dihydrolipoyllysine (R02662, EC 2.3.1.168). Catalysed by 2-oxoisovalerate dehydrogenase E2 component (dihydrolipoyl transacylase): LMD38_06275.
  Links Enzyme N6-(dihydrolipoyl)lysine + (S)-2-Methylbutanoyl-CoA and [Dihydrolipoyllysine-residue (2-methylpropanoyl)transferase] S-(2-methylbutanoyl)dihydrolipoyllysine. (S)-2-Methylbutanoyl-CoA + Enzyme N6-(dihydrolipoyl)lysine <=> CoA + [Dihydrolipoyllysine-residue (2-methylpropanoyl)transferase] S-(2-methylbutanoyl)dihydrolipoyllysine (R03174, EC 2.3.1.168). Catalysed by 2-oxoisovalerate dehydrogenase E2 component (dihydrolipoyl transacylase): LMD38_06275.
  Links Enzyme N6-(dihydrolipoyl)lysine + 3-Methylbutanoyl-CoA and [Dihydrolipoyllysine-residue (2-methylpropanoyl)transferase] S-(3-methylbutanoyl)dihydrolipoyllysine. 3-Methylbutanoyl-CoA + Enzyme N6-(dihydrolipoyl)lysine <=> CoA + [Dihydrolipoyllysine-residue (2-methylpropanoyl)transferase] S-(3-methylbutanoyl)dihydrolipoyllysine (R04097, EC 2.3.1.168). Catalysed by 2-oxoisovalerate dehydrogenase E2 component (dihydrolipoyl transacylase): LMD38_06275.
  2-Oxoglutarate + Thiamin diphosphate => 3-Carboxy-1-hydroxypropyl-ThPP. 2-Oxoglutarate + Thiamin diphosphate <=> 3-Carboxy-1-hydroxypropyl-ThPP + CO2 (R00621, EC 1.2.4.2). Catalysed by 2-oxoglutarate dehydrogenase E1 component: odhA (LMD38_20110).
  3-Carboxy-1-hydroxypropyl-ThPP + Enzyme N6-(lipoyl)lysine <=> [Dihydrolipoyllysine-residue succinyltransferase] S-succinyldihydrolipoyllysine + Thiamin diphosphate (R03316, EC 1.2.4.2). Catalysed by 2-oxoglutarate dehydrogenase E1 component: odhA.
  Links Thiamin diphosphate + 3-Methyl-2-oxobutanoic acid and 2-Methyl-1-hydroxypropyl-ThPP. 3-Methyl-2-oxobutanoic acid + Thiamin diphosphate <=> 2-Methyl-1-hydroxypropyl-ThPP + CO2 (R07599, EC 1.2.4.4). Catalysed by 2-oxoisovalerate dehydrogenase E1 component subunit alpha: bfmBAA (LMD38_06265); 2-oxoisovalerate dehydrogenase E1 component subunit beta: bfmBAB (LMD38_06270).
  Links 2-Methyl-1-hydroxypropyl-ThPP + Enzyme N6-(lipoyl)lysine and Thiamin diphosphate + [Dihydrolipoyllysine-residue (2-methylpropanoyl)transferase] S-(2-methylpropanoyl)dihydrolipoyllysine. 2-Methyl-1-hydroxypropyl-ThPP + Enzyme N6-(lipoyl)lysine <=> [Dihydrolipoyllysine-residue (2-methylpropanoyl)transferase] S-(2-methylpropanoyl)dihydrolipoyllysine + Thiamin diphosphate (R07600, EC 1.2.4.4). Catalysed by 2-oxoisovalerate dehydrogenase E1 component subunit alpha: bfmBAA; 2-oxoisovalerate dehydrogenase E1 component subunit beta: bfmBAB.
  Links Thiamin diphosphate + 4-Methyl-2-oxopentanoate and 3-Methyl-1-hydroxybutyl-ThPP. 4-Methyl-2-oxopentanoate + Thiamin diphosphate <=> 3-Methyl-1-hydroxybutyl-ThPP + CO2 (R07601, EC 1.2.4.4). Catalysed by 2-oxoisovalerate dehydrogenase E1 component subunit alpha: bfmBAA; 2-oxoisovalerate dehydrogenase E1 component subunit beta: bfmBAB.
  Links 3-Methyl-1-hydroxybutyl-ThPP + Enzyme N6-(lipoyl)lysine and Thiamin diphosphate + [Dihydrolipoyllysine-residue (2-methylpropanoyl)transferase] S-(3-methylbutanoyl)dihydrolipoyllysine. 3-Methyl-1-hydroxybutyl-ThPP + Enzyme N6-(lipoyl)lysine <=> [Dihydrolipoyllysine-residue (2-methylpropanoyl)transferase] S-(3-methylbutanoyl)dihydrolipoyllysine + Thiamin diphosphate (R07602, EC 1.2.4.4). Catalysed by 2-oxoisovalerate dehydrogenase E1 component subunit alpha: bfmBAA; 2-oxoisovalerate dehydrogenase E1 component subunit beta: bfmBAB.
  Links Thiamin diphosphate + (S)-3-Methyl-2-oxopentanoic acid and 2-Methyl-1-hydroxybutyl-ThPP. (S)-3-Methyl-2-oxopentanoic acid + Thiamin diphosphate <=> 2-Methyl-1-hydroxybutyl-ThPP + CO2 (R07603, EC 1.2.4.4). Catalysed by 2-oxoisovalerate dehydrogenase E1 component subunit alpha: bfmBAA; 2-oxoisovalerate dehydrogenase E1 component subunit beta: bfmBAB.
  Links 2-Methyl-1-hydroxybutyl-ThPP + Enzyme N6-(lipoyl)lysine and Thiamin diphosphate + [Dihydrolipoyllysine-residue (2-methylpropanoyl)transferase] S-(2-methylbutanoyl)dihydrolipoyllysine. 2-Methyl-1-hydroxybutyl-ThPP + Enzyme N6-(lipoyl)lysine <=> [Dihydrolipoyllysine-residue (2-methylpropanoyl)transferase] S-(2-methylbutanoyl)dihydrolipoyllysine + Thiamin diphosphate (R07604, EC 1.2.4.4). Catalysed by 2-oxoisovalerate dehydrogenase E1 component subunit alpha: bfmBAA; 2-oxoisovalerate dehydrogenase E1 component subunit beta: bfmBAB.
  [Dihydrolipoyllysine-residue succinyltransferase] S-glutaryldihydrolipoyllysine => Enzyme N6-(dihydrolipoyl)lysine + Glutaryl-CoA. Glutaryl-CoA + Enzyme N6-(dihydrolipoyl)lysine <=> CoA + [Dihydrolipoyllysine-residue succinyltransferase] S-glutaryldihydrolipoyllysine (R02571, EC 2.3.1.61). Catalysed by 2-oxoglutarate dehydrogenase E2 component (dihydrolipoamide succinyltransferase): odhB (LMD38_20115).
  [Dihydrolipoyllysine-residue succinyltransferase] S-succinyldihydrolipoyllysine => Succinyl-CoA + Enzyme N6-(dihydrolipoyl)lysine. Succinyl-CoA + Enzyme N6-(dihydrolipoyl)lysine <=> CoA + [Dihydrolipoyllysine-residue succinyltransferase] S-succinyldihydrolipoyllysine (R02570, EC 2.3.1.61). Catalysed by 2-oxoglutarate dehydrogenase E2 component (dihydrolipoamide succinyltransferase): odhB.
  (R)-Lipoate => Lipoyl-AMP. ATP + (R)-Lipoate <=> Diphosphate + Lipoyl-AMP (R07770, EC 6.3.1.20). Catalysed by lipoate---protein ligase: LMD38_21005.
  Octanoic acid => [Lipoyl-carrier protein E2]-N6-octanoyl-L-lysine. ATP + Octanoic acid + Lipoyl-carrier protein E2 <=> [Lipoyl-carrier protein E2]-N6-octanoyl-L-lysine + AMP + Diphosphate (R12429, EC 6.3.1.20). Catalysed by lipoate---protein ligase: LMD38_21005.
  (R)-Lipoate => Lipoylprotein. ATP + (R)-Lipoate + Glycine cleavage system H <=> Lipoylprotein + AMP + Diphosphate (R12433, EC 6.3.1.20). Catalysed by lipoate---protein ligase: LMD38_21005.
  Dihydrolipoate => Dihydrolipoyl-AMP. ATP + Dihydrolipoate <=> Dihydrolipoyl-AMP + Diphosphate (R12434). Catalysed by lipoate---protein ligase: LMD38_21005.
  (R)-Lipoate => Enzyme N6-(lipoyl)lysine. ATP + (R)-Lipoate + Lipoyl-carrier protein E2 <=> Enzyme N6-(lipoyl)lysine + AMP + Diphosphate (R12449, EC 6.3.1.20). Catalysed by lipoate---protein ligase: LMD38_21005.

Modules complete in this genome
  Glycine cleavage system (M00621)
  Pyruvate oxidation, pyruvate => acetyl-CoA (M00307)
  Lipoic acid biosynthesis, animals and bacteria, octanoyl-ACP => dihydrolipoyl-H => dihydrolipoyl-E2 (M00883)
